A KEGG organism pathway
Organism: Dolichospermum heterosporum (Prokaryotes > Bacteria > Cyanobacteriota > Dolichospermum)
Derived from the reference map by orthology, which does not show that the pathway is active here.
Only part of this genome's gene assignments is listed here.

[Genes]
  ffs (NG743_08480): signal recognition particle 4.5S RNA [K01983]
  secA (NG743_10735): preprotein translocase subunit SecA [K03070; EC 7.4.2.8]
  secD (NG743_06190): preprotein translocase subunit SecD [K03072]
  secE (NG743_03280): preprotein translocase subunit SecE [K03073]
  secF (NG743_06195): preprotein translocase subunit SecF [K03074]
  secG (NG743_14845): preprotein translocase subunit SecG [K03075]
  secY (NG743_20135): preprotein translocase subunit SecY [K03076]
  lepB (NG743_25175): signal peptidase I [K03100; EC 3.4.21.89]
  lepB (NG743_26190): signal peptidase I [K03100; EC 3.4.21.89]
  lspA (NG743_02650): signal peptidase II [K03101; EC 3.4.23.36]
  ffh (NG743_12350): signal recognition particle subunit SRP54 [K03106; EC 3.6.5.4]
  ftsY (NG743_16045): fused signal recognition particle receptor [K03110]
  tatC (NG743_04625): sec-independent protein translocase protein TatC [K03118]
  yidC (NG743_24900): YidC/Oxa1 family membrane protein insertase [K03217]

The pathway described above: Protein export - Dolichospermum heterosporum
KEGG pathway dht03060
Class: Genetic Information Processing > Folding, sorting and degradation
